# Lysine biosynthesis - Kwoniella botswanensis
KEGG pathway kbo00300
Organism: Kwoniella botswanensis (Eukaryotes > Fungi > Basidiomycetes > Tremellomycetes)
Genes are placed on KEGG's reference pathway by orthology. The organism may not use every step.
Only part of this genome's gene assignments is listed here.
Class: Metabolism > Amino acid metabolism

Lysine biosynthesis, 2-oxoglutarate => 2-oxoadipate (module M00433, complete in this genome)
1) 2-Oxoglutarate + Acetyl-CoA => (R)-2-Hydroxybutane-1,2,4-tricarboxylate. Acetyl-CoA + H2O + 2-Oxoglutarate <=> (R)-2-Hydroxybutane-1,2,4-tricarboxylate + CoA (R00271, EC 2.3.3.14). Catalysed by homocitrate synthase: L199_007245 (90018229).
2) (R)-2-Hydroxybutane-1,2,4-tricarboxylate <=> (Z)-But-1-ene-1,2,4-tricarboxylate. (R)-2-Hydroxybutane-1,2,4-tricarboxylate <=> (Z)-But-1-ene-1,2,4-tricarboxylate + H2O (R03444, EC 4.2.1.-). Catalysed by homoaconitase: L199_001623 (90012610).
3) (Z)-But-1-ene-1,2,4-tricarboxylate <=> Homoisocitrate. Homoisocitrate <=> (Z)-But-1-ene-1,2,4-tricarboxylate + H2O (R04371, EC 4.2.1.36). Catalysed by homoaconitate hydratase: L199_000765 (90011752).
4) Homoisocitrate <=> 2-Oxoadipate. Homoisocitrate + NAD+ <=> 2-Oxoadipate + CO2 + NADH + H+ (R01934, EC 1.1.1.87). Catalysed by homoisocitrate dehydrogenase: L199_003866 (90014850).

Lysine biosynthesis, AAA pathway, 2-oxoglutarate => 2-aminoadipate => lysine (module M00030, partly present)
1) 2-Oxoglutarate + Acetyl-CoA => (R)-2-Hydroxybutane-1,2,4-tricarboxylate. Reaction R00271 (L199_007245), as in step 1 of module M00433.
2) (R)-2-Hydroxybutane-1,2,4-tricarboxylate <=> (Z)-But-1-ene-1,2,4-tricarboxylate. Reaction R03444 (L199_001623), as in step 2 of module M00433.
3) (Z)-But-1-ene-1,2,4-tricarboxylate <=> Homoisocitrate. Reaction R04371 (L199_000765), as in step 3 of module M00433.
4) Homoisocitrate <=> 2-Oxoadipate. Reaction R01934 (L199_003866), as in step 4 of module M00433.
5) 2-Oxoadipate <=> L-2-Aminoadipate. L-2-Aminoadipate + 2-Oxoglutarate <=> 2-Oxoadipate + L-Glutamate (R01939, EC 2.6.1.39). Catalysed by aromatic amino acid aminotransferase I / 2-aminoadipate transaminase: L199_004997 (90015981).
6) L-2-Aminoadipate => L-2-Aminoadipate adenylate. L-2-Aminoadipate + ATP <=> L-2-Aminoadipate adenylate + Diphosphate (R03098, EC 1.2.1.95). Catalysed by L-2-aminoadipate reductase: L199_006825 (90017809).
7) L-2-Aminoadipate adenylate => alpha-Aminoadipoyl-S-acyl enzyme. L-2-Aminoadipate adenylate + Holo-Lys2 <=> alpha-Aminoadipoyl-S-acyl enzyme + AMP (R04863, EC 1.2.1.95). Catalysed by L-2-aminoadipate reductase: L199_006825.
8) alpha-Aminoadipoyl-S-acyl enzyme => L-2-Aminoadipate 6-semialdehyde. alpha-Aminoadipoyl-S-acyl enzyme + NADPH + H+ <=> L-2-Aminoadipate 6-semialdehyde + Holo-Lys2 + NADP+ (R04390, EC 1.2.1.95). Catalysed by L-2-aminoadipate reductase: L199_006825.
9) L-2-Aminoadipate 6-semialdehyde <=> N6-(L-1,3-Dicarboxypropyl)-L-lysine. Reaction R02315.
10) N6-(L-1,3-Dicarboxypropyl)-L-lysine <=> L-Lysine. N6-(L-1,3-Dicarboxypropyl)-L-lysine + NAD+ + H2O <=> L-Lysine + 2-Oxoglutarate + NADH + H+ (R00715, EC 1.5.1.7). Catalysed by saccharopine dehydrogenase (NAD+, L-lysine forming): L199_004093 (90015077).

Modules complete in this genome
- Lysine biosynthesis, 2-oxoglutarate => 2-oxoadipate (M00433)
